Organism: Pisum sativum
Source: MapMan bin assignment (PLAZA 5.0)

Genes assigned to this bin (27):
Psat0s1648g0040, Psat0s734g0120, Psat0s963g0080, Psat0ss1870g0080, Psat1g059440, Psat1g075800, Psat1g127920, Psat2g122280, Psat2g125240, Psat2g161280, Psat2g172640, Psat2g177440, Psat3g036880, Psat3g037320, Psat3g037360, Psat3g067920, Psat4g014040, Psat4g052920, Psat4g073440, Psat4g171800, Psat4g216920, Psat4g225400, Psat5g074000, Psat5g111760, Psat6g089880,
Psat7g057480, Psat7g119960

MapMan bin: RNA biosynthesis > transcriptional regulation > Homeobox  transcription factor superfamily > transcription factor (HD-ZIP I/II)
Identifier: 15.5.3.1
Parent bin: RNA biosynthesis > transcriptional regulation > Homeobox  transcription factor superfamily
